Organism: Zestomonas carbonaria. Proteins placed by automatic annotation (unreviewed entries).

Sub-pathway: L-glutamate from L-proline
Step 2 of 2: L-glutamate gamma-semialdehyde dehydrogenase (EC 1.2.1.88); proline dehydrogenase (EC 1.5.5.2). Genes: putA (PSEWESI4_03428, A0A7U7ER11)
  L-glutamate 5-semialdehyde + NAD(+) + H2O = L-glutamate + NADH + 2 H(+) [RHEA:30235]
  L-proline + a quinone = (S)-1-pyrroline-5-carboxylate + a quinol + H(+) [RHEA:23784]

Pathway: L-proline degradation into L-glutamate (amino-acid degradation) in Zestomonas carbonaria.
